chitin degradation III (carnivorous plants)

Organism: Musa balbisiana
Source: MbalbisianaCyc enzyme list, placed on PMN pathways by enzyme name (computationally predicted pathway/genome database)

Identifier: PWY-6814
Pathway class: Chitin Degradation
Evidence in the reference record: computational

Summary (from the reference record of this pathway):
A few plants have specialized their physiology to consume and digest insects as a source of nutrients [PMID 20009546]. There are several species of such carnivorous plants, Nepenthes popularly known as the pitcher plant is one such plant. The pitchers are specialized morphological adaptations geared to trap, retain and digest insects [PMID 21135573]. The pitcher contains fluids rich in digestive enzymes and is highly acidic. Studies have shown that, when a prey is trapped, the pH in the picther fluid drops. This is considered a significant step for digestion and absorption of prey-derived nutrients. The lowering of pH or acidification is brought about by proton-pumps. In this study [PMID 11525511], three kinds of pumps were identified which are spatially distributed in the pitchers. Plasma-membrane (PM) H+-ATPase gene, NaPHA3, was considerably higher in the pitchers followed by the putative vacuolar H+-ATPase gene, NaVHA1, or the putative vacuolar H+-pyrophosphatase gene, NaV-HP1. Expression analysis showed that PM H+-ATPase gene, Na-PHA1, was seen in the head cells of digestive glands in the lower part of pitchers, where proton extrusion may occur [PMID 11525511]. Several other enzymes are reported in the pitcher fluids such as beta-D-xylosidase, beta-1,3-glucanase and chitinases. The exact sequence of biochemical digestion of prey is yet to be elucidated, here we have shown a metabolic cluster of reactions that have been characterized so far: a) proton pumps, and b) chitinases from pitchers of Nepenthes [PMID 18183948]. The chitinases are essential for the degradation of the hard chitin exteriors of the insect preys.

Reaction steps:
1. chitin + H2O => 2 chitodextrin (EC 3.2.1.14; 3.2.1.14-RXN)
   enzyme: endochitinase, encoded by ITC1587_BCHR5_G13392, ITC1587_BCHR5_G13771, ITC1587_BCHR9_G26492, ITC1587_BCHR9_G27856, ITC1587_BCHR6_G15847, ITC1587_BCHR3_G07914, ITC1587_BCHR3_G07915, ITC1587_BCHR3_G07916, ITC1587_BCHRUN_RANDOM_G36601, ITC1587_BCHR3_G06699, ITC1587_BCHR3_G06700, ITC1587_BCHR6_G16802, ITC1587_BCHR7_G20071, ITC1587_BCHR11_G32362, ITC1587_BCHR3_G07544, ITC1587_BCHRUN_RANDOM_G38963, ITC1587_BCHR6_G17927, ITC1587_BCHR4_G10571, ITC1587_BCHR4_G10842, ITC1587_BCHR1_G00668, ITC1587_BCHR8_G23038, ITC1587_BCHR8_G24487, ITC1587_BCHR8_G24490, ITC1587_BCHR8_G24491, ITC1587_BCHR8_G24906, ITC1587_BCHR8_G24907, ITC1587_BCHR8_G24908, ITC1587_BCHR8_G24909, ITC1587_BCHR8_G24910, ITC1587_BCHR9_G25276

Genes (30): ITC1587_BCHR5_G13392, ITC1587_BCHR5_G13771, ITC1587_BCHR9_G26492, ITC1587_BCHR9_G27856, ITC1587_BCHR6_G15847, ITC1587_BCHR3_G07914, ITC1587_BCHR3_G07915, ITC1587_BCHR3_G07916, ITC1587_BCHRUN_RANDOM_G36601, ITC1587_BCHR3_G06699, ITC1587_BCHR3_G06700, ITC1587_BCHR6_G16802, ITC1587_BCHR7_G20071, ITC1587_BCHR11_G32362, ITC1587_BCHR3_G07544, ITC1587_BCHRUN_RANDOM_G38963, ITC1587_BCHR6_G17927, ITC1587_BCHR4_G10571, ITC1587_BCHR4_G10842, ITC1587_BCHR1_G00668, ITC1587_BCHR8_G23038, ITC1587_BCHR8_G24487, ITC1587_BCHR8_G24490, ITC1587_BCHR8_G24491, ITC1587_BCHR8_G24906, ITC1587_BCHR8_G24907, ITC1587_BCHR8_G24908, ITC1587_BCHR8_G24909, ITC1587_BCHR8_G24910, ITC1587_BCHR9_G25276
